# Protein translocation > nucleus > nucleocytoplasmic transport > cargo receptor activities > transport karyopherin (XPO4)

Organism: Lolium perenne
Source: MapMan bin assignment (PLAZA 5.0)

Genes assigned to this bin (1):
- V3.Lp_chr1_0G8542

Identifier: 23.5.1.2.12
Parent bin: Protein translocation > nucleus > nucleocytoplasmic transport > cargo receptor activities
